L-isoleucine biosynthesis in Streptococcus salivarius K12

Class: Amino-acid biosynthesis. Proteins placed by automatic annotation (unreviewed entries).

Sub-pathway: 2-oxobutanoate from L-threonine
Step 1 of 1: threonine ammonia-lyase (EC 4.3.1.19). Genes: ilvA (RSSL_00944, J7T5V6)
  L-threonine = 2-oxobutanoate + NH4(+) [RHEA:22108]

Sub-pathway: L-isoleucine from 2-oxobutanoate
Step 1 of 4: acetolactate synthase (EC 2.2.1.6). Genes: RSSL_01844 (J7TNX5), RSSL_01845 (J7TV28)
  2 pyruvate + H(+) = (2S)-2-acetolactate + CO2 [RHEA:25249]
Step 2 of 4: ketol-acid reductoisomerase (NADP(+)) (EC 1.1.1.86); ketol-acid reductoisomerase [NAD(P)(+)] (EC 1.1.1.383). Genes: ilvC (RSSL_01846, J7SHZ1)
  (2R)-2,3-dihydroxy-3-methylbutanoate + NADP(+) = (2S)-2-acetolactate + NADPH + H(+) [RHEA:22068]
  (2R,3R)-2,3-dihydroxy-3-methylpentanoate + NADP(+) = (S)-2-ethyl-2-hydroxy-3-oxobutanoate + NADPH + H(+) [RHEA:13493]
Step 3 of 4: dihydroxy-acid dehydratase (EC 4.2.1.9). Genes: ilvD (RSSL_01843, J7T5A3), ilvD (RSSL_00743, J7TNB9)
  (2R)-2,3-dihydroxy-3-methylbutanoate = 3-methyl-2-oxobutanoate + H2O [RHEA:24809]
  (2R,3R)-2,3-dihydroxy-3-methylpentanoate = (S)-3-methyl-2-oxopentanoate + H2O [RHEA:27694]
Step 4 of 4: branched-chain-amino-acid transaminase (EC 2.6.1.42). Genes: RSSL_01626 (J7T6J3)
  L-leucine + 2-oxoglutarate = 4-methyl-2-oxopentanoate + L-glutamate [RHEA:18321]
  L-isoleucine + 2-oxoglutarate = (S)-3-methyl-2-oxopentanoate + L-glutamate [RHEA:24801]
  L-valine + 2-oxoglutarate = 3-methyl-2-oxobutanoate + L-glutamate [RHEA:24813]
